A KEGG organism pathway
Organism: Dialister sp. UW_FK_DIAL1_1 (Prokaryotes > Bacteria > other Bacillota > Dialister)
The steps and any description are KEGG's general ones. This genome's genes are matched to them by orthology.
Only part of this genome's gene assignments is listed here.

Reactions
* 4-Trimethylammoniobutanal => 4-Trimethylammoniobutanoate. 4-Trimethylammoniobutanal + NAD+ + H2O <=> 4-Trimethylammoniobutanoate + NADH + H+ (R03283, EC 1.2.1.3). Catalysed by aldehyde dehydrogenase (NAD+): adhE (ACFWUL_00725), ACFWUL_02400.

Name of this pathway: Lysine degradation - Dialister sp. UW_FK_DIAL1_1
KEGG pathway diu00310
Class: Metabolism > Amino acid metabolism
